Organism: Bathycoccus prasinos. Proteins placed by automatic annotation (unreviewed entries).

Sub-pathway: AMP from adenosine
Step 1 of 1: adenosine kinase (EC 2.7.1.20). Genes: Bathy11g03720 (K8F0X2)
  adenosine + ATP = AMP + ADP + H(+) [RHEA:20824]

Pathway: AMP biosynthesis via salvage pathway (purine metabolism) in Bathycoccus prasinos.
